microRNA family: miR-212-5p/7308-3p (seed CCUUGGC)
Species: Monodelphis domestica
Database: TargetScanHuman 8.0
Description: Members: mdo-miR-212-5p ACCUUGGCUCUAGACUGCUUACU; mdo-miR-7308-3p UCCUUGGCCAGAAUCCUUGCC
Method: default predictions from seed matches in 3' UTRs; a lower score predicts stronger repression; sites lie in this species' sequence aligned to the human 3' UTR, and genes are matched by the human symbol

Cumulative weighted context++ score -0.4 or lower (18):
AC074091.13, CCT8L2, CDC27, CLDN7, CTD-3214H19.16, ERGIC1, FAM104B, IARS1, ISY1-RAB43, KIAA0226L, NNAT, NUP98, PLXNA2, PLXND1, RAB43, RASD1, SCYL1, TWIST1

Score from -0.4 to -0.2 (40):
ARHGAP19-SLIT1, ATG9A, BASP1, BHLHE41, CADPS2, CASP10, CFL2, COBL, CRB3, CYB561D1, DDX3Y, DNAJB12, EI24, EIF3J, EIF4EBP2, HNF4G, HSF1, IRF2BPL, KLF4, LDLRAD4, LEF1, LOC100010760, MACO1, MAN2A1, NKIRAS2,
NPEPPS, NR2F2, OSBP2, OTUD7A, SORCS1, STARD7, STK38, SUMO2, TAOK3, TPM2, TRIM73, UBE2R2, VCF1, VWC2L, WNK2

Score weaker than -0.2, or not scored (102):
- AAK1 (AP2 associated kinase 1)
- ACVR2B (activin A receptor type 2B)
- AK1 (adenylate kinase 1)
- ARHGEF12 (Rho guanine nucleotide exchange factor 12)
- ATP7A (ATPase copper transporting alpha)
- ATXN7 (ataxin 7)
- B3GALT1 (beta-1,3-galactosyltransferase 1)
- BACH2 (BACH transcriptional regulator 2)
- BICD2 (BICD cargo adaptor 2)
- BNC2 (basonuclin zinc finger protein 2)
- BTBD9 (BTB domain containing 9)
- CALM1 (calmodulin 1)
- CCDC117 (coiled-coil domain containing 117)
- CCNT2 (cyclin T2)
- CDYL2 (chromodomain Y like 2)
- CNOT2 (CCR4-NOT transcription complex subunit 2)
- CRELD1 (CRELD disulfide isomerase 1)
- CUL3 (cullin 3)
- CYLD (CYLD lysine 63 deubiquitinase)
- DDX3X (DEAD-box helicase 3 X-linked)
- DLG3 (discs large MAGUK scaffold protein 3)
- EBF3 (EBF transcription factor 3)
- EEF1E1 (eukaryotic translation elongation factor 1 epsilon 1)
- EFNA5 (ephrin A5)
- ETF1 (eukaryotic translation termination factor 1)
- FAF2 (Fas associated factor family member 2)
- FAM230A
- FANCI (FA complementation group I)
- FBXW11 (F-box and WD repeat domain containing 11)
- FTO (FTO alpha-ketoglutarate dependent dioxygenase)
- FURIN (furin, paired basic amino acid cleaving enzyme)
- GABRA5 (gamma-aminobutyric acid type A receptor subunit alpha5)
- GAN (gigaxonin)
- GDNF (glial cell derived neurotrophic factor)
- GIT1 (GIT ArfGAP 1)
- GPM6B (glycoprotein M6B)
- GPR180 (G protein-coupled receptor 180)
- GRK5 (G protein-coupled receptor kinase 5)
- HDX (highly divergent homeobox)
- HIPK2 (homeodomain interacting protein kinase 2)
- HOXD9 (homeobox D9)
- HSPH1 (heat shock protein family H (Hsp110) member 1)
- IL17RE (interleukin 17 receptor E)
- IRAG1 (inositol 1,4,5-triphosphate receptor associated 1)
- KAT7 (lysine acetyltransferase 7)
- KCNC2 (potassium voltage-gated channel subfamily C member 2)
- KDM2B (lysine demethylase 2B)
- KIAA0232 (KIAA0232 ortholog)
- KIAA1217 (KIAA1217 ortholog)
- KPNA3 (karyopherin subunit alpha 3)
- LDB1 (LIM domain binding 1)
- LSAMP (limbic system associated membrane protein)
- MAP4 (microtubule associated protein 4)
- MARF1 (meiosis regulator and mRNA stability factor 1)
- MARK3 (microtubule affinity regulating kinase 3)
- MAT2A (methionine adenosyltransferase 2A)
- MED13 (mediator complex subunit 13)
- MEIS1 (Meis homeobox 1)
- MET (MET proto-oncogene, receptor tyrosine kinase)
- MGA (MAX dimerization protein MGA)
- MLLT3 (MLLT3 super elongation complex subunit)
- MMP24 (matrix metallopeptidase 24)
- NACC2 (NACC family member 2)
- NIPBL (NIPBL cohesin loading factor)
- NSD1 (nuclear receptor binding SET domain protein 1)
- PAG1 (phosphoprotein membrane anchor with glycosphingolipid microdomains 1)
- PDLIM4 (PDZ and LIM domain 4)
- PER2 (period circadian regulator 2)
- PISD (phosphatidylserine decarboxylase)
- PITPNM2 (phosphatidylinositol transfer protein membrane associated 2)
- POU4F1 (POU class 4 homeobox 1)
- PPP4R1L
- PRIM2 (DNA primase subunit 2)
- PROX1 (prospero homeobox 1)
- PRR14L (proline rich 14 like)
- PTPN14 (protein tyrosine phosphatase non-receptor type 14)
- RAB3IP (RAB3A interacting protein)
- RAD54B (RAD54 homolog B)
- RBPJ
- RHPN1 (rhophilin Rho GTPase binding protein 1)
- ROBO2 (roundabout guidance receptor 2)
- RPRD2 (regulation of nuclear pre-mRNA domain containing 2)
- SALL2 (spalt like transcription factor 2)
- SETBP1 (SET binding protein 1)
- SF1 (splicing factor 1)
- SHF (Src homology 2 domain containing F)
- SOCS5 (suppressor of cytokine signaling 5)
- STON2 (stonin 2)
- TBC1D22B (TBC1 domain family member 22B)
- TCEA2 (transcription elongation factor A2)
- TCEANC2 (transcription elongation factor A N-terminal and central domain containing 2)
- TCF23 (transcription factor 23)
- TGFBR2 (transforming growth factor beta receptor 2)
- TNS4
- TPRG1 (tumor protein p63 regulated 1)
- TRAF3 (TNF receptor associated factor 3)
- TTBK2 (tau tubulin kinase 2)
- VGLL4 (vestigial like family member 4)
- XKR4 (XK related 4)
- ZMIZ2 (zinc finger MIZ-type containing 2)
- ZNF280C
- ZNF618 (zinc finger protein 618)
